EMBL GEMs Massilimaliae massiliensis Marseille P2963: genome-scale metabolic model of Massilimaliae massiliensis Marseille P2963
Built automatically with CarveMe from the RefSeq genome (Machado et al. 2018, PMID 30192979).

The model has 1201 reactions, 904 metabolites and 565 genes. Metabolites by compartment: cytosol 659, extracellular space 138, periplasm 107.
The model file names no subsystems; reactions are grouped by the subsystem or pathway that their identifiers have in BiGG, VMH, KEGG or MetaCyc, so a group may be only a fragment of its pathway.

Subsystems (reactions, genes):
- Exchange and demand reactions: 138, 0
- Glycerophospholipid metabolism: 103, 10
- Cell Envelope Biosynthesis: 98, 30
- Alternate Carbon Metabolism: 86, 93
- Nucleotide Salvage Pathway: 84, 40
- Cofactor and Prosthetic Group Biosynthesis: 81, 57
- Transport: 69, 63
- Transport, Inner Membrane: 67, 21
- Inorganic Ion Transport and Metabolism: 32, 9
- Transport, Outer Membrane Porin: 30, 1
- Transport, extracellular: 29, 14
- Purine and Pyrimidine Biosynthesis: 22, 18
- Glycolysis / Gluconeogenesis: 19, 32
- Arginine and proline metabolism: 18, 19
- Methionine Metabolism: 17, 12
- Tyrosine, Tryptophan, and Phenylalanine Metabolism: 17, 20
- Valine, leucine, and isoleucine metabolism: 15, 14
- Reactions with no subsystem: 13, 10
- Threonine and Lysine Metabolism: 13, 11
- Cysteine Metabolism: 12, 12
- Folate Metabolism: 11, 6
- Pentose phosphate pathway: 11, 21
- Amino acids and related molecules: 10, 5
- Histidine metabolism: 10, 11
- Pyruvate metabolism: 9, 15
- Membrane Metabolism: 9, 0
- Membrane Lipid Metabolism: 8, 9
- Citric Acid Cycle: 8, 7
- 4 hydroxyphenylacetate catabolism: 7, 2
- Murein Recycling: 7, 6
- Alanine and Aspartate Metabolism: 7, 9
- Vitamins and Cofactor Biosynthesis: 7, 4
- Glycine and Serine Metabolism: 7, 7
- Energy Metabolism: 6, 6
- Methylglyoxal Metabolism: 5, 6
- Nucleotide Metabolism: 4, 4
- Carbohydrates and related molecules: 4, 3
- Pyrimidine metabolism: 4, 4
- Fatty Acid Metabolism: 4, 0
- Fructose and mannose metabolism: 4, 5
- Transport, Outer Membrane: 4, 1
- Xylan Metabolism: 4, 2
- Amino Acid Metabolism: 4, 3
- Nitrogen metabolism: 4, 2
- Butanoate metabolism: 3, 2
- Glycerolipid metabolism: 3, 4
- Oxidative Phosphorylation: 3, 4
- Glutamate metabolism: 3, 8
- Mannan Metabolism: 3, 1
- Murein Biosynthesis: 3, 3
- Pentose and glucuronate interconversions: 2, 2
- Propanoate metabolism: 2, 2
- Thiamine metabolism: 2, 1
- Tryptophan metabolism: 2, 3
- Aromatic Compound degradation: 2, 0
- Starch and sucrose metabolism: 2, 3
- Fatty acid synthesis: 2, 0
- Folate biosynthesis: 2, 0
- Galactose metabolism: 2, 2
- Glucan Metabolism: 2, 2
- Glyoxylate Metabolism: 2, 2
- Purine metabolism: 2, 2
- Central Metabolism: 2, 3
- Anaplerotic Reactions: 2, 2
- Mannitol Metabolism: 2, 1
- Biomass and maintenance functions: 2, 3
- Respiration: 2, 2
- Sulfur metabolism: 2, 0
- Glycine, serine, alanine, and threonine metabolism: 2, 1
- Pyruvate Met: 1, 0
- Nucleotides: 1, 1
- IMP Biosynthesis: 1, 1
- Stickland Reaction: 1, 0
- 1 2 Propanediol Catabolism: 1, 0
- Starch metabolism: 1, 1
- Glycogen Metabolism: 1, 1
- Glyoxylate and dicarboxylate metabolism: 1, 0
- Laminarine Metabolism: 1, 2
- Polyprenyl Metabolism: 1, 1
- Photosynthesis: 1, 1
- Inositol phosphate metabolism: 1, 0
- NAD Metabolism: 1, 1
- Nicotinate and nicotinamide metabolism: 1, 1
- Aromatic Acid Breakdown: 1, 1
- TCA cycle: 1, 3
- Nucleotides and nucleic acids: 1, 1
- Vitamin B6 metabolism: 1, 1
- ATP-driven transport: 1, 3
- Raffinose Metabolism: 1, 2
- Alternate Carbon source: 1, 1
- Alanine, aspartate and glutamate metabolism: 1, 0
- Oxidoreduction of electron transfer metabolites: 1, 0
- FUM transport: 1, 0

Biomass reaction Biomass reaction: 0.000215957 10-Formyltetrahydrofolate + 0.497466 L-Alanine + 0.000215957 S-Adenosyl-L-methionine + 0.286451 L-Arginine + 0.233442 L-Asparagine + 0.233442 L-Aspartate + 52.4155 ATP + 0.00504062 Calcium + 0.00504062 Chloride + 0.000557809 Coenzyme A + 9.68419e-05 Co2+ + 0.129292 CTP + 0.000686609 Cu2+ + 0.0886878 L-Cysteine + 0.0253397 DATP + 0.0261638 DCTP + 0.0261638 DGTP + 0.0253397 DTTP + 0.000215957 Flavin adenine dinucleotide oxidized + 0.00650293 Fe2+ + 0.00756142 Fe3+ + 0.254849 L-Glutamine + 0.254849 L-Glutamate + 0.59329 Glycine + 0.208303 GTP + 47.0666 H2O + 0.0917461 L-Histidine + 0.281354 L-Isoleucine + 0.189029 Potassium + 0.436303 L-Leucine + 0.332324 L-Lysine + 0.148832 L-Methionine + 0.00840103 Magnesium + 0.000215957 5,10-Methylenetetrahydrofolate + 0.000669178 Mn2+ + 9.68419e-05 Menaquinol 8 + 0.00177318 Nicotinamide adenine dinucleotide + 0.000432883 Nicotinamide adenine dinucleotide phosphate + 0.179414 L-Phenylalanine + 0.214074 L-Proline + 0.000215957 Pyridoxal 5'-phosphate + 0.000215957 Riboflavin + 0.208977 L-Serine + 0.004201 Sulfate + 0.000215957 5,6,7,8-Tetrahydrofolate + 0.000215957 Thiamine diphosphate + 0.245675 L-Threonine + 0.0550478 L-Tryptophan + 0.133541 L-Tyrosine + 0.0968419 Undecaprenyl-diphospho-N-acetylmuramoyl-(N-acetylglucosamine)-L-ala-D-glu-meso-2,6-diaminopimeloyl-D-ala-D-ala + 0.139553 UTP + 0.409798 L-Valine + 0.000330231 Zinc => 52.2462 ADP + 52.2462 H+ + 52.242 Phosphate + 0.749462 Diphosphate